A KEGG organism pathway
Organism: Acidithiobacillus thiooxidans (Prokaryotes > Bacteria > other Pseudomonadota > Acidithiobacillus)
The steps and any description are KEGG's general ones. This genome's genes are matched to them by orthology.

[Reaction sequence 1 (genes listed for only part of it)]
(1) D-Erythrose 4-phosphate <=> 4-Phospho-D-erythronate. Reaction R01825. No gene is listed for this step.
(2) 4-Phospho-D-erythronate <=> 2-Oxo-3-hydroxy-4-phosphobutanoate. Reaction R04210. No gene is listed for this step.
(3) 2-Oxo-3-hydroxy-4-phosphobutanoate <=> O-Phospho-4-hydroxy-L-threonine. O-Phospho-4-hydroxy-L-threonine + 2-Oxoglutarate <=> 2-Oxo-3-hydroxy-4-phosphobutanoate + L-Glutamate (R05085, EC 2.6.1.52). Catalysed by phosphoserine aminotransferase: serC (GCD22_02435).
(4) O-Phospho-4-hydroxy-L-threonine => 2-Amino-3-oxo-4-phosphonooxybutyrate. O-Phospho-4-hydroxy-L-threonine + NAD+ <=> 2-Amino-3-oxo-4-phosphonooxybutyrate + NADH + H+ (R05681, EC 1.1.1.262). Catalysed by 4-hydroxythreonine-4-phosphate dehydrogenase: pdxA (GCD22_00237).
(5) 2-Amino-3-oxo-4-phosphonooxybutyrate => 3-Amino-2-oxopropyl phosphate. 2-Amino-3-oxo-4-phosphonooxybutyrate <=> 3-Amino-2-oxopropyl phosphate + CO2 (R07406, EC 1.1.1.262). Catalysed by 4-hydroxythreonine-4-phosphate dehydrogenase: pdxA.
(6) 3-Amino-2-oxopropyl phosphate => Pyridoxine phosphate. 3-Amino-2-oxopropyl phosphate + 1-Deoxy-D-xylulose 5-phosphate <=> Pyridoxine phosphate + Orthophosphate + 2 H2O (R05838, EC 2.6.99.2). Catalysed by pyridoxine 5-phosphate synthase: pdxJ (GCD22_01046).
(7) Pyridoxine phosphate => Pyridoxal phosphate. Pyridoxine phosphate + Oxygen <=> Hydrogen peroxide + Pyridoxal phosphate (R00278, EC 1.4.3.5). Catalysed by pyridoxamine 5'-phosphate oxidase: pdxH (GCD22_00796).

[Further reactions]
* O-Phospho-4-hydroxy-L-threonine => 4-Hydroxy-L-threonine. O-Phospho-4-hydroxy-L-threonine + H2O <=> 4-Hydroxy-L-threonine + Orthophosphate (R05086, EC 4.2.3.1). Catalysed by threonine synthase: thrC (GCD22_03266).
* Pyridoxine <=> Pyridoxal. Pyridoxine + Oxygen <=> Pyridoxal + Hydrogen peroxide (R01711, EC 1.4.3.5). Catalysed by pyridoxamine 5'-phosphate oxidase: pdxH.
* Pyridoxamine phosphate => Pyridoxal phosphate. Pyridoxamine phosphate + H2O + Oxygen <=> Pyridoxal phosphate + Ammonia + Hydrogen peroxide (R00277, EC 1.4.3.5). Catalysed by pyridoxamine 5'-phosphate oxidase: pdxH.
* Pyridoxamine <=> Pyridoxal. Pyridoxamine + H2O + Oxygen <=> Pyridoxal + Ammonia + Hydrogen peroxide (R01710, EC 1.4.3.5). Catalysed by pyridoxamine 5'-phosphate oxidase: pdxH.

The pathway described above: Vitamin B6 metabolism - Acidithiobacillus thiooxidans
KEGG pathway atx00750
Class: Metabolism > Metabolism of cofactors and vitamins
